Solute transport > carrier-mediated transport > CPA superfamily > CPA-2 family
Lactuca sativa, MapMan bin assignment (PLAZA 5.0)

Identifier: 24.2.8.2
Parent bin: Solute transport > carrier-mediated transport > CPA superfamily
Child terms with annotated genes: Solute transport > carrier-mediated transport > CPA superfamily > CPA-2 family > proton:monovalent cation antiporter (CHX) (9); Solute transport > carrier-mediated transport > CPA superfamily > CPA-2 family > proton:potassium cation antiporter (KEA) (6)

Solute transport > carrier-mediated transport > CPA superfamily > CPA-2 family > proton:monovalent cation antiporter (CHX) (9):
- Lsat_1_v5_gn_1_106321
- Lsat_1_v5_gn_1_55500
- Lsat_1_v5_gn_1_78141
- Lsat_1_v5_gn_2_111460
- Lsat_1_v5_gn_2_73780
- Lsat_1_v5_gn_2_75020
- Lsat_1_v5_gn_3_9480
- Lsat_1_v5_gn_6_84600
- Lsat_1_v5_gn_8_111440

Solute transport > carrier-mediated transport > CPA superfamily > CPA-2 family > proton:potassium cation antiporter (KEA) (6):
Lsat_1_v5_gn_3_136621, Lsat_1_v5_gn_6_13321, Lsat_1_v5_gn_7_37560, Lsat_1_v5_gn_7_5161, Lsat_1_v5_gn_7_83220, Lsat_1_v5_gn_8_8000
